Nicotinate and nicotinamide metabolism - Xenopus tropicalis (tropical clawed frog)
KEGG pathway xtr00760
Organism: Xenopus tropicalis (tropical clawed frog) (Eukaryotes > Animals > Amphibians > Anura)
Derived from the reference map by orthology, which does not show that the pathway is active here.
Class: Metabolism > Metabolism of cofactors and vitamins

[NAD biosynthesis, aspartate => quinolinate => NAD (module M00115, partly present)]
1. L-Aspartate => Iminoaspartate. L-Aspartate + NAD+ <=> Iminoaspartate + NADH + H+ (R07410, EC 1.4.1.21). Catalysed by aspartate dehydrogenase: aspdh (548417). Alternatively: L-Aspartate + NADP+ <=> Iminoaspartate + NADPH + H+ (R07407, EC 1.4.1.21). Catalysed by aspartate dehydrogenase: aspdh.
2. Iminoaspartate => Quinolinate. Reaction R04292. No gene is listed for this step.
3. Quinolinate => Nicotinate D-ribonucleotide. Nicotinate D-ribonucleotide + Diphosphate + CO2 <=> Quinolinate + 5-Phospho-alpha-D-ribose 1-diphosphate (R03348, EC 2.4.2.19). Catalysed by nicotinate-nucleotide pyrophosphorylase (carboxylating): qprt (100495332).
4. Nicotinate D-ribonucleotide <=> Deamino-NAD+. ATP + Nicotinate D-ribonucleotide <=> Diphosphate + Deamino-NAD+ (R03005, EC 2.7.7.1, 2.7.7.18). Catalysed by nicotinamide mononucleotide adenylyltransferase: nmnat2 (100124800), nmnat1 (549526).
5. Deamino-NAD+ => NAD+. ATP + Deamino-NAD+ + L-Glutamine + H2O <=> AMP + Diphosphate + NAD+ + L-Glutamate (R00257, EC 6.3.5.1). Catalysed by NAD+ synthase (glutamine-hydrolysing): nadsyn1 (100145482).

[Further reactions]
- Nicotinate D-ribonucleotide <=> Nicotinate. Nicotinate D-ribonucleotide + Diphosphate + ADP + Orthophosphate <=> Nicotinate + 5-Phospho-alpha-D-ribose 1-diphosphate + ATP + H2O + H+ (R01724, EC 6.3.4.21). Catalysed by nicotinate phosphoribosyltransferase: naprt (100127650).
- Nicotinate D-ribonucleotide => Nicotinate D-ribonucleoside. Nicotinate D-ribonucleotide + H2O <=> Nicotinate D-ribonucleoside + Orthophosphate (R03346, EC 3.1.3.5). Catalysed by 5'-nucleotidase: nt5c1a (100495335), nt5dc4 (100496104), nt5c1b (394700), nt5m (448172), nt5c2 (548490); 5'-nucleotidase: nt5e (100489347).
- Nicotinate D-ribonucleoside <=> Nicotinate. Nicotinate D-ribonucleoside + Orthophosphate <=> Nicotinate + alpha-D-Ribose 1-phosphate + H+ (R02295, EC 2.4.2.1). Catalysed by purine-nucleoside phosphorylase: pnp (448370).
- Nicotinate D-ribonucleoside => Nicotinate D-ribonucleotide. Nicotinate D-ribonucleotide + ADP <=> Nicotinate D-ribonucleoside + ATP (R03347, EC 2.7.1.173). Catalysed by nicotinamide/nicotinate riboside kinase: nmrk1 (100125192), nmrk2 (493441).
- Deamino-NAD+ => Nicotinate D-ribonucleotide. Deamino-NAD+ + H2O <=> AMP + Nicotinate D-ribonucleotide (R03004, EC 3.6.1.22, 3.6.1.9). Catalysed by ectonucleotide pyrophosphatase/phosphodiesterase family member 1/3: enpp1 (100422807), enpp3 (100422808); NAD+ diphosphatase: nudt13 (100492118), nudt12 (594920).
- NAD+ => Nicotinamide. NAD+ + H2O <=> Nicotinamide + ADP-ribose (R00102, EC 3.2.2.6). Catalysed by ADP-ribosyl cyclase 1: cd38 (496666); ADP-ribosyl cyclase 2: bst1 (101733556); NAD(+) hydrolase SARM1: sarm1 (779619).
- Nicotinamide => 1-Methylnicotinamide. S-Adenosyl-L-methionine + Nicotinamide + H+ <=> S-Adenosyl-L-homocysteine + 1-Methylnicotinamide (R01269, EC 2.1.1.1). Catalysed by nicotinamide N-methyltransferase: XB5821669 (100127789), XB5873751 (100127826), pnmtl (100145174), 100485680, 100485824, 100485981, 100491049, 100491286, 100491384, 100491890, 100492062, 100492223, 100492724, 100492889, 100493051, XB5771954 (100493148), XB5846730 (100494680), XB5814630 (100496844), 100496871, 100497003, 100497161, 100497323, 100497639, 100497944, 101731924, 101733847, 101734878, 101735031, 108645503, 108645664, 108645666, MGC88898 (493451), XB5846576 (548368), XB5945007 (594886).
- 1-Methylnicotinamide => N1-Methyl-4-pyridone-5-carboxamide. 1-Methylnicotinamide + Oxygen + H2O <=> N1-Methyl-4-pyridone-5-carboxamide + Hydrogen peroxide + H+ (R04085, EC 1.2.3.1). Catalysed by aldehyde oxidase: aox3 (100379890), aox2 (100493336), aox1 (100495429).
- 1-Methylnicotinamide => N1-Methyl-2-pyridone-5-carboxamide. 1-Methylnicotinamide + Oxygen + H2O <=> N1-Methyl-2-pyridone-5-carboxamide + Hydrogen peroxide + H+ (R08408, EC 1.2.3.1). Catalysed by aldehyde oxidase: aox3, aox2, aox1.
- NAD+ => Nicotinamide D-ribonucleotide. NAD+ + H2O <=> AMP + Nicotinamide D-ribonucleotide (R00103, EC 3.6.1.22, 3.6.1.9). Catalysed by ectonucleotide pyrophosphatase/phosphodiesterase family member 1/3: enpp1, enpp3; NAD+ diphosphatase: nudt13, nudt12.
- Nicotinamide D-ribonucleotide <=> NAD+. ATP + Nicotinamide D-ribonucleotide <=> Diphosphate + NAD+ (R00137, EC 2.7.7.1, 2.7.7.18). Catalysed by nicotinamide mononucleotide adenylyltransferase: nmnat2, nmnat1.
- NAD+ => NADP+. ATP + NAD+ <=> ADP + NADP+ (R00104, EC 2.7.1.23). Catalysed by NAD+ kinase: nadk (448246), nadk2 (780144).
- NADP+ => Nicotinamide. NADP+ + Nicotinate <=> Nicotinamide + Nicotinic acid adenine dinucleotide phosphate (R00119, EC 2.4.99.20). Catalysed by ADP-ribosyl cyclase 1: cd38; ADP-ribosyl cyclase 2: bst1.
- NAD+ => Nicotinamide. NAD+ + Histone N6-acetyl-L-lysine + H2O <=> Nicotinamide + Histone-L-lysine + O-Acetyl-ADP-ribose + H+ (R10633, EC 2.3.1.286). Catalysed by NAD-dependent protein deacetylase sirtuin 1: sirt1 (100145679); NAD-dependent protein deacetylase sirtuin 2: sirt2 (100489469); NAD-dependent protein deacetylase sirtuin 3: sirt3.2 (100145681), sirt3 (100487410); NAD-dependent protein deacetylase/lipoamidase sirtuin 4: sirt4 (733911); NAD-dependent protein deacetylase sirtuin 5: sirt5 (100170199); NAD-dependent protein deacetylase sirtuin 6: sirt6 (394980); NAD-dependent protein deacetylase sirtuin 7: sirt7 (548532).
- NAD+ => Nicotinamide. NAD+ + Protein N6-acetyl-L-lysine + H2O <=> Nicotinamide + Protein lysine + O-Acetyl-ADP-ribose + H+ (R10634, EC 2.3.1.286). Catalysed by NAD-dependent protein deacetylase sirtuin 1: sirt1; NAD-dependent protein deacetylase sirtuin 2: sirt2; NAD-dependent protein deacetylase sirtuin 3: sirt3.2, sirt3; NAD-dependent protein deacetylase/lipoamidase sirtuin 4: sirt4; NAD-dependent protein deacetylase sirtuin 5: sirt5; NAD-dependent protein deacetylase sirtuin 6: sirt6; NAD-dependent protein deacetylase sirtuin 7: sirt7.
- NAD+ <=> NADP+. NADPH + NAD+ + H+ <=> NADP+ + NADH + H+ (R13176, EC 7.1.1.1). Catalysed by proton-translocating NAD(P)+ transhydrogenase: nnt (100158572), 100490887.
- Nicotinamide D-ribonucleotide <=> Nicotinamide. Nicotinamide D-ribonucleotide + Diphosphate <=> Nicotinamide + 5-Phospho-alpha-D-ribose 1-diphosphate (R01271, EC 2.4.2.12). Catalysed by nicotinamide phosphoribosyltransferase: nampt (496856).
- Nicotinamide D-ribonucleotide => Nicotinamide-beta-riboside. Nicotinamide D-ribonucleotide + H2O <=> Nicotinamide-beta-riboside + Orthophosphate (R02323, EC 3.1.3.5). Catalysed by 5'-nucleotidase: nt5c1a, nt5dc4, nt5c1b, nt5m, nt5c2; 5'-nucleotidase: nt5e.
- Nicotinamide-beta-riboside <=> Nicotinamide. Nicotinamide-beta-riboside + Orthophosphate <=> Nicotinamide + alpha-D-Ribose 1-phosphate (R02294, EC 2.4.2.1). Catalysed by purine-nucleoside phosphorylase: pnp.
- Nicotinamide-beta-riboside => Nicotinamide D-ribonucleotide. ATP + Nicotinamide-beta-riboside <=> ADP + Nicotinamide D-ribonucleotide (R02324, EC 2.7.1.22). Catalysed by nicotinamide/nicotinate riboside kinase: nmrk1, nmrk2.

[Modules complete in this genome]
- NAD biosynthesis, tryptophan => quinolinate => NAD (M00912)
